Pyridoxal 5'-phosphate biosynthesis in Arthrobacter crusticola

Class: Cofactor biosynthesis. Proteins placed by automatic annotation (unreviewed entries).

Member: pyridoxal 5'-phosphate synthase (glutamine hydrolyzing) (EC 4.3.3.6). Genes: pdxS (E2F48_14550, A0A4R5TMV3)
  aldehydo-D-ribose 5-phosphate + D-glyceraldehyde 3-phosphate + L-glutamine = pyridoxal 5'-phosphate + L-glutamate + phosphate + 3 H2O + H(+) [RHEA:31507]
Member: pyridoxal 5'-phosphate synthase (glutamine hydrolyzing) (EC 4.3.3.6); glutaminase (EC 3.5.1.2). Genes: pdxT (E2F48_14510, A0A4R5TRY2)
  aldehydo-D-ribose 5-phosphate + D-glyceraldehyde 3-phosphate + L-glutamine = pyridoxal 5'-phosphate + L-glutamate + phosphate + 3 H2O + H(+) [RHEA:31507]
  L-glutamine + H2O = L-glutamate + NH4(+) [RHEA:15889]
